Organism: Exserohilum turcica Et28A. Proteins placed by automatic annotation (unreviewed entries).

Sub-pathway: (S)-dihydroorotate from bicarbonate
Step 2 of 3: aspartate carbamoyltransferase (EC 2.1.3.2); carbamoyl-phosphate synthase (glutamine-hydrolyzing) (EC 6.3.5.5); carbamoyl-phosphate synthase (ammonia) (EC 6.3.4.16); glutaminase (EC 3.5.1.2). Genes: SETTUDRAFT_135279 (R0KBW3)
  carbamoyl phosphate + L-aspartate = N-carbamoyl-L-aspartate + phosphate + H(+) [RHEA:20013]
  hydrogencarbonate + L-glutamine + 2 ATP + H2O = carbamoyl phosphate + L-glutamate + 2 ADP + phosphate + 2 H(+) [RHEA:18633]
  hydrogencarbonate + NH4(+) + 2 ATP = carbamoyl phosphate + 2 ADP + phosphate + 2 H(+) [RHEA:18029]
  L-glutamine + H2O = L-glutamate + NH4(+) [RHEA:15889]

Sub-pathway: orotate from (S)-dihydroorotate (quinone route)
Step 1 of 1: dihydroorotate dehydrogenase (quinone) (EC 1.3.5.2). Genes: SETTUDRAFT_164296 (R0JS62)
  (S)-dihydroorotate + a quinone = orotate + a quinol [RHEA:30187]

Sub-pathway: UMP from orotate
Step 1 of 2: orotate phosphoribosyltransferase (EC 2.4.2.10). Genes: SETTUDRAFT_164210 (R0IFE2)
  orotidine 5'-phosphate + diphosphate = orotate + 5-phospho-alpha-D-ribose 1-diphosphate [RHEA:10380]

Not placed at a step:
Other members. Genes: SETTUDRAFT_117522 (R0IJC9), SETTUDRAFT_163968 (R0JWG5)

Pathway: UMP biosynthesis via de novo pathway (pyrimidine metabolism) in Exserohilum turcica Et28A.
